GMP biosynthesis via salvage pathway in Aquicoccus porphyridii

Class: Purine metabolism. Proteins placed by automatic annotation (unreviewed entries).

Sub-pathway: GMP from guanine
Step 1 of 1: hypoxanthine phosphoribosyltransferase (EC 2.4.2.8); xanthine phosphoribosyltransferase (EC 2.4.2.22). Genes: gpt (FLO80_02040, A0A5A9ZVM5)
  GMP + diphosphate = guanine + 5-phospho-alpha-D-ribose 1-diphosphate [RHEA:25424]
  IMP + diphosphate = hypoxanthine + 5-phospho-alpha-D-ribose 1-diphosphate [RHEA:17973]
  XMP + diphosphate = xanthine + 5-phospho-alpha-D-ribose 1-diphosphate [RHEA:10800]
